NAD(+) biosynthesis in Nonlabens marinus S1-08

Class: Cofactor biosynthesis. Proteins placed by automatic annotation (unreviewed entries).

Sub-pathway: quinolinate from L-kynurenine
Step 1 of 3: kynurenine 3-monooxygenase (EC 1.14.13.9). Genes: kmo (NMS_1338, W8VX57)
  L-kynurenine + NADPH + O2 + H(+) = 3-hydroxy-L-kynurenine + NADP(+) + H2O [RHEA:20545]
Step 2 of 3: kynureninase (EC 3.7.1.3). Genes: kynU (NMS_1339, W8VVD5)
  L-kynurenine + H2O = anthranilate + L-alanine + H(+) [RHEA:16813]
  3-hydroxy-L-kynurenine + H2O = 3-hydroxyanthranilate + L-alanine + H(+) [RHEA:25143]
Step 3 of 3: 3-hydroxyanthranilate 3,4-dioxygenase (EC 1.13.11.6). Genes: nbaC (NMS_0727, W8VZK5)
  3-hydroxyanthranilate + O2 = (2Z,4Z)-2-amino-3-carboxymuconate 6-semialdehyde [RHEA:17953]

Sub-pathway: nicotinate D-ribonucleotide from quinolinate
Step 1 of 1: nicotinate-nucleotide diphosphorylase (carboxylating) (EC 2.4.2.19). Genes: NMS_2479 (W8VWN4)
  nicotinate beta-D-ribonucleotide + CO2 + diphosphate = quinolinate + 5-phospho-alpha-D-ribose 1-diphosphate + 2 H(+) [RHEA:12733]

Sub-pathway: deamido-NAD(+) from nicotinate D-ribonucleotide
Step 1 of 1: nicotinate-nucleotide adenylyltransferase (EC 2.7.7.18). Genes: nadD (NMS_0618, W8VWB8)
  nicotinate beta-D-ribonucleotide + ATP + H(+) = deamido-NAD(+) + diphosphate [RHEA:22860]

Sub-pathway: NAD(+) from deamido-NAD(+) (ammonia route)
Step 1 of 1: NAD(+) synthase (EC 6.3.1.5). Genes: NMS_0331 (W8VP94)
  deamido-NAD(+) + NH4(+) + ATP = AMP + diphosphate + NAD(+) + H(+) [RHEA:21188]
